Dimethyl Sulfoxide Electron Transfer (SMP0467031)

Organism: Acetomicrobium hydrogeniformans
Category: Metabolite Pathway / Metabolic
Propagated by homology from SMP0001906

Summary
The pathway can start in various spots. First step in this case starts with NADH interacting with a menaquinone oxidoreductase resulting in the release of a NADH and a hydrogen Ion, at the same time in the inner membrane a menaquinone interacts with 2 electrons and 2 hydrogen ions thus releasing a menaquinol. This allows for 4 hydrogen ions to be transferred from the cytosol to the periplasmic space. The menaquinol then interacts with a dimethyl sulfoxide reductase resulting in the release of 2 hydrogen ion and 2 electrons. At the same time dimethyl sulfoxide and 2 hydrogen ions interact with the enzyme resulting in the release of a dimethyl sulfide and a water molecule, this reaction happening in the periplasmic space. The second set of reactions starts with a hydrogen interacting with a menaquinone oxidoreductase resulting in the release of two electrons being released into the inner membrane which then react with with 2 hydrogen ion and a menaquinone to produce a menaquinol. This menaquinol then reacts with a trimethylamine N-oxide reductase following the same steps as mentioned before. The third set of reactions starts with with formate interacting with a formate dehydrogenase-O resulting in a release of carbon dioxide and a hydrogen ion, this releases 2 electrons that interact with a menaquinone and two hydrogen ions. This releases a menaquinol which then reacts with a trimethylamine N-oxide reductase following the same steps as mentioned before

Compounds and other labels in the diagram
4Fe-4S; Carbon dioxide; Dimethylsulfide; Dimethyl sulfoxide; Electron; Formic acid; Hydrogen Ion; Menaquinol 8; menaquinone-8; NAD; NADH; NAD  H+; NADP; Phosphate; Protein; Water